Pathway: Styrene degradation - Xanthomonas theicola
KEGG pathway xth00643
Organism: Xanthomonas theicola (Prokaryotes > Bacteria > other Gammaproteobacteria > Xanthomonas)
Projected from a reference pathway through KEGG orthologs, so not all of it need apply to this organism.
Only part of this genome's gene assignments is listed here.
Class: Metabolism > Xenobiotics biodegradation and metabolism

## Reactions
  Homogentisate => 4-Maleylacetoacetate. Homogentisate + Oxygen <=> 4-Maleylacetoacetate (R02519, EC 1.13.11.5). Catalysed by homogentisate 1,2-dioxygenase: G4Q83_16985.
  4-Maleylacetoacetate <=> 4-Fumarylacetoacetate (R03181, EC 5.2.1.2). Catalysed by maleylacetoacetate isomerase: maiA (G4Q83_09180).
  4-Fumarylacetoacetate => Fumarate + Acetoacetate. Acetoacetate + Fumarate <=> 4-Fumarylacetoacetate + H2O (R01364, EC 3.7.1.2). Catalysed by fumarylacetoacetate (FAA) hydrolase: G4Q83_09185.
